One subsystem of EMBL GEMs Streptomyces jeddahensis G25 2015, a genome-scale metabolic model of Streptomyces jeddahensis G25 2015: 3 reactions and 6 genes.
The model file names no subsystems; reactions are grouped by the subsystem or pathway that their identifiers have in BiGG, VMH, KEGG or MetaCyc, so a group may be only a fragment of its pathway.

reaction | equation | compartment | EC | gene rule | PMID
Alcohol dehydrogenase  glycerol  NADP | D-Glyceraldehyde + H+ + NADPH => Glycerol + NADP+ | cytosol | 1.1.1.72 | WP_067272277.1 or WP_067282631.1 | -
Dihydroxyacetone kinase | ATP + Dihydroxyacetone => ADP + Dihydroxyacetone phosphate + H+ | cytosol | 2.7.1.29 | WP_067274375.1 | -
D-Glyceraldehyde dehydrogenase | D-Glyceraldehyde + H2O + NAD+ => (R)-Glycerate + 2 H+ + NADH | cytosol | 1.2.1.3 | WP_067276910.1 or WP_067279864.1 or WP_067282918.1 | -

Genes: WP_067272277.1, WP_067282631.1, WP_067274375.1, WP_067276910.1, WP_067279864.1, WP_067282918.1

Subsystem: Glycerolipid metabolism